Organism: Mycoplasmopsis phocirhinis. Proteins placed by automatic annotation (unreviewed entries).

Other members. Genes: efp (EG856_02430, A0A4V0ZAH9)

Pathway: polypeptide chain elongation (protein biosynthesis) in Mycoplasmopsis phocirhinis.
